MapMan bin: Lipid metabolism > glycerolipid metabolism > glycerolipid degradation > phospholipase activities > phospholipase D activities > phospholipase D (PLD-beta/gamma)
Species: Spirodela polyrhiza
Database: MapMan bin assignment (MapMan store resource 545)
Identifier: 5.2.10.2.4.2
Parent bin: Lipid metabolism > glycerolipid metabolism > glycerolipid degradation > phospholipase activities > phospholipase D activities

Genes assigned to this bin (1):
- spipo1g0095200
